Pathway: O-Antigen nucleotide sugar biosynthesis - Kaistella faecalis
KEGG pathway cfae00541
Organism: Kaistella faecalis (Prokaryotes > Bacteria > Bacteroidota > Kaistella)
Derived from the reference map by orthology, which does not show that the pathway is active here.
Class: Metabolism > Glycan biosynthesis and metabolism

The O-antigen is a repetitive glycan polymer with a repeat unit of two to six sugar residues, and comprises the outermost and immunogenic domain of the lipopolysaccharide (map00540). Most of the sugar residues are derived from nucleotide sugars and the genes for their biosynthesis seem to be well conserved among Gram-negative bacterial species. They include UDP-sugars synthesized from Glc-1P via UDP-Glc or from GlcNAc-1P via UDP-GlcNAc, GDP-sugars synthesized from Fru-6P via GDP-Man, and dTDP-sugars and CDP-sugars synthesized from Glc-1P via dTDP-Glc and CDP-Glc, respectively. CMP-sugars are also synthesized from UDP-GlcNAc. The O-antigen nucleotide sugar biosynthesis genes often form gene clusters with glycosyltransferase genes and other processing genes such as for translocation and polymerization.

## dTDP-L-Rha biosynthesis, Glc-1P => dTDP-L-Rha (module M00793, complete in this genome)
1) D-Glucose 1-phosphate => dTDP-glucose. dTTP + D-Glucose 1-phosphate <=> Diphosphate + dTDP-glucose (R02328, EC 2.7.7.24). Catalysed by glucose-1-phosphate thymidylyltransferase: LL667_08130, rfbA (LL667_09160).
2) dTDP-glucose => dTDP-4-oxo-6-deoxy-D-glucose. dTDP-glucose <=> dTDP-4-oxo-6-deoxy-D-glucose + H2O (R06513, EC 4.2.1.46). Catalysed by dTDP-glucose 4,6-dehydratase: rfbB (LL667_09150).
3) dTDP-4-oxo-6-deoxy-D-glucose <=> dTDP-4-dehydro-beta-L-rhamnose (R06514, EC 5.1.3.13). Catalysed by dTDP-4-dehydrorhamnose 3,5-epimerase: rfbC (LL667_09145).
4) dTDP-4-dehydro-beta-L-rhamnose => dTDP-L-rhamnose. dTDP-L-rhamnose + NADP+ <=> dTDP-4-dehydro-beta-L-rhamnose + NADPH + H+ (R02777, EC 1.1.1.133). Catalysed by dTDP-4-dehydrorhamnose reductase: rfbD (LL667_08025).

## UDP-GalNAcA biosynthesis, UDP-GlcNAc => UDP-GalNAcA (module M01036, complete in this genome)
1) UDP-N-acetyl-alpha-D-glucosamine => UDP-N-acetyl-2-amino-2-deoxy-D-glucuronate. UDP-N-acetyl-alpha-D-glucosamine + 2 NAD+ + H2O <=> UDP-N-acetyl-2-amino-2-deoxy-D-glucuronate + 2 NADH + 2 H+ (R00421, EC 1.1.1.136). Catalysed by UDP-N-acetyl-D-glucosamine/UDP-N-acetyl-D-galactosamine dehydrogenase: LL667_08925.
2) UDP-N-acetyl-2-amino-2-deoxy-D-glucuronate <=> UDP-N-acetyl-D-galactosaminuronic acid (R08706, EC 5.1.3.45). Catalysed by UDP-N-acetylglucosamine/UDP-N-acetyl-alpha-D-glucosaminouronate 4-epimerase: LL667_08915.
3) From the substrate of step 1: UDP-N-acetyl-alpha-D-glucosamine <=> UDP-N-acetyl-D-galactosamine (R00418, EC 5.1.3.7). Catalysed by UDP-N-acetylglucosamine/UDP-N-acetyl-alpha-D-glucosaminouronate 4-epimerase: LL667_08915.
4) UDP-N-acetyl-D-galactosamine => UDP-N-acetyl-D-galactosaminuronic acid. UDP-N-acetyl-D-galactosamine + 2 NAD+ + H2O <=> UDP-N-acetyl-D-galactosaminuronic acid + 2 NADH + 2 H+ (R06894, EC 1.1.1.-). Catalysed by UDP-N-acetyl-D-glucosamine/UDP-N-acetyl-D-galactosamine dehydrogenase: LL667_08925.

## GDP-L-Fuc biosynthesis, GDP-Man => GDP-L-Fuc (module M01016, complete in this genome)
1) GDP-mannose => GDP-4-dehydro-6-deoxy-D-mannose. GDP-mannose <=> GDP-4-dehydro-6-deoxy-D-mannose + H2O (R00888, EC 4.2.1.47). Catalysed by GDPmannose 4,6-dehydratase: gmd (LL667_09085).
2) GDP-4-dehydro-6-deoxy-D-mannose => GDP-L-fucose. GDP-L-fucose + NADP+ <=> GDP-4-dehydro-6-deoxy-D-mannose + NADPH + H+ (R05692, EC 1.1.1.271). Catalysed by GDP-L-fucose synthase: LL667_09090.

## Further reactions
- UDP-glucose => UDP-glucuronate. UDP-glucose + H2O + 2 NAD+ <=> UDP-glucuronate + 2 NADH + 2 H+ (R00286, EC 1.1.1.22). Catalysed by UDPglucose 6-dehydrogenase: LL667_05705, LL667_08930.
- UDP-2-acetamido-2-deoxy-alpha-D-ribo-hex-3-uluronate => UDP-2-acetamido-3-amino-2,3-dideoxy-alpha-D-glucuronate. UDP-2-acetamido-2-deoxy-alpha-D-ribo-hex-3-uluronate + L-Glutamate <=> UDP-2-acetamido-3-amino-2,3-dideoxy-alpha-D-glucuronate + 2-Oxoglutarate (R10141, EC 2.6.1.98). Catalysed by UDP-2-acetamido-2-deoxy-ribo-hexuluronate aminotransferase: LL667_10535.
- D-Mannose 1-phosphate <=> GDP-mannose. GTP + D-Mannose 1-phosphate <=> Diphosphate + GDP-mannose (R00885, EC 2.7.7.13). Catalysed by mannose-1-phosphate guanylyltransferase: LL667_06705.

## Other genes on the map
- galE (LL667_10540): UDP-glucose 4-epimerase GalE [K01784; EC 5.1.3.2]
- LL667_06510: GDP-mannose 4,6-dehydratase [K08679; EC 5.1.3.6]
- LL667_04155: phosphomannose isomerase type II C-terminal cupin domain [K01809; EC 5.3.1.8]
- LL667_09080: phosphomannose isomerase type II C-terminal cupin domain [K01809; EC 5.3.1.8]
- glmM (LL667_06740): phosphoglucosamine mutase [K01840; EC 5.4.2.8]

## Compounds on the reference map, across all species
UDP-glucose; UDP-N-acetyl-alpha-D-glucosamine; UDP-alpha-D-galactose; D-Fructose 6-phosphate; GDP-mannose; D-Glucose 1-phosphate; CMP-N-acetylneuraminate; UDP-glucuronate; UDP-N-acetyl-D-galactosamine; N-Acetylneuraminate; D-Mannose 6-phosphate; GDP-L-fucose; CDP-glucose; UDP-D-galacturonate; D-Mannose 1-phosphate; N-Acetyl-D-mannosamine; dTDP-4-dehydro-beta-L-rhamnose; dTDP-glucose; UDP-N-acetyl-D-mannosamine; CDP-4-dehydro-6-deoxy-D-glucose; GDP-4-dehydro-6-deoxy-D-mannose; CDP-abequose; UDP-L-iduronate; GDP-6-deoxy-D-talose; GDP-6-deoxy-D-mannose; dTDP-6-deoxy-beta-L-talose; dTDP-L-rhamnose; CDP-3,6-dideoxy-D-glucose; CDP-3,6-dideoxy-D-mannose; UDP-alpha-D-galactofuranose; dTDP-4-amino-4,6-dideoxy-D-glucose; CDP-4-dehydro-3,6-dideoxy-D-glucose; dTDP-4-amino-4,6-dideoxy-D-galactose; N-Acetyl-alpha-D-glucosamine 1-phosphate; UDP-N-acetyl-2-amino-2-deoxy-D-glucuronate; UDP-2-acetamido-4-dehydro-2,6-dideoxyglucose; UDP-2-acetamido-4-amino-2,4,6-trideoxy-alpha-D-glucose; dTDP-4-acetamido-4,6-dideoxy-D-glucose; UDP-N-acetyl-D-mannosaminouronate; dTDP-D-fucose; dTDP-4-oxo-6-deoxy-D-glucose; dTDP-3-oxo-6-deoxy-D-glucose; dTDP-3-amino-3,6-dideoxy-D-glucose; UDP-N-acetyl-D-galactosaminuronic acid; CDP-4-dehydro-3,6-dideoxy-D-glucose epimer; CDP-ascarylose; UDP-2,3-diacetamido-2,3-dideoxy-alpha-D-glucuronate; UDP-2,3-diacetamido-2,3-dideoxy-alpha-D-mannuronate; UDP-2-acetamido-2,6-dideoxy-beta-L-arabino-hexos-4-ulose; dTDP-3-amino-3,6-dideoxy-alpha-D-galactopyranose; dTDP-3-dehydro-6-deoxy-alpha-D-galactopyranose; UDP-4-amino-4,6-dideoxy-N-acetyl-beta-L-altrosamine; UDP-2,4-bis(acetamido)-2,4,6-trideoxy-beta-L-altropyranose; 2,4-Bis(acetamido)-2,4,6-trideoxy-beta-L-altropyranose; Pseudaminic acid; CMP-pseudaminic acid; dTDP-3-acetamido-3,6-dideoxy-alpha-D-galactopyranose; UDP-2-acetamido-3-amino-2,3-dideoxy-alpha-D-glucuronate; UDP-2-acetamido-2-deoxy-alpha-D-ribo-hex-3-uluronate; dTDP-4-acetamido-4,6-dideoxy-alpha-D-galactose; GDP-4-dehydro-3,6-dideoxy-alpha-D-mannose; GDP-beta-L-colitose; GDP-4-amino-4,6-dideoxy-alpha-D-mannose; GDP-4-acetamido-4,6-dideoxy-alpha-D-mannose; dTDP-alpha-D-fucofuranose; UDP-2-acetamido-2,6-dideoxy-beta-L-talose; UDP-2-acetamido-2,6-dideoxy-beta-L-lyxo-4-hexulose; UDP-N-acetyl-beta-L-fucosamine; UDP-2-acetamido-2-deoxy-alpha-D-galacturonamide; UDP-2,3-dideoxy-2-acetamido-3-acetamidino-alpha-D-mannuronic acid; UDP-2-acetamido-4-(D-alanylamino)-2,4,6-trideoxy-alpha-D-glucopyranose; UDP-2-acetamido-4-(D-alanylamino)-2,4,6-trideoxy-alpha-D-mannopyranose; 2-Acetamido-4-(D-alanylamino)-2,4,6-trideoxy-D-mannopyranose; 5-N-Acetyl-7-N-(D-alanyl)-legionaminic acid; CMP-5-N-acetyl-7-N-(D-alanyl)-legionaminic acid; UDP-2,4-diacetamido-2,4,6-trideoxy-beta-L-idose; UDP-2,4-diacetamido-2,4,6-trideoxy-beta-L-gulose; 2,4-Diacetamido-2,4,6-trideoxy-beta-L-gulose; 5,7-Diacetamido-3,5,7,9-tetradeoxy-L-glycero-D-galacto-non-2-ulosonic acid; CMP-5,7-diacetamido-3,5,7,9-tetradeoxy-L-glycero-D-galacto-non-2-ulosonic acid; dTDP-3-acetamido-3,6-dideoxy-alpha-D-glucose; UDP-2-acetamido-2,6-dideoxy-beta-L-mannose; UDP-2-acetamido-2,6-dideoxy-beta-L-glucose; UDP-2-acetamido-2,6-dideoxy-alpha-D-galactose; UDP-2-acetamido-2,6-dideoxy-alpha-D-glucose; UDP-2,6-dideoxy-2-acetamidino-beta-L-galactose; UDP-4-amino-4,6-dideoxy-N-acetyl-beta-L-idosamine; GDP-N-formyl-alpha-D-perosamine; UDP-2-acetamido-4-amino-2,4,6-trideoxy-D-galactose; UDP-2-acetamido-2-deoxy-L-altruronic acid

## Modules complete in this genome
- CMP-KDO biosynthesis, ribulose-5P => CMP-KDO (M00063)
- dTDP-L-Rha biosynthesis, Glc-1P => dTDP-L-Rha (M00793)
- GDP-L-Fuc biosynthesis, GDP-Man => GDP-L-Fuc (M01016)
- UDP-GalNAcA biosynthesis, UDP-GlcNAc => UDP-GalNAcA (M01036)

## Related pathways
- Amino sugar and nucleotide sugar metabolism
